A KEGG organism pathway
Organism: Aquicella lusitana (Prokaryotes > Bacteria > other Gammaproteobacteria > Aquicella)
The steps and any description are KEGG's general ones. This genome's genes are matched to them by orthology.

[Reaction sequence 1 (genes listed for only part of it)]
1) beta-D-Glucose 6-phosphate => D-Glucono-1,5-lactone 6-phosphate. Reaction R02736 or R10907. No gene is listed for this step.
2) D-Glucono-1,5-lactone 6-phosphate => 6-Phospho-D-gluconate. Reaction R02035. No gene is listed for this step.
3) 6-Phospho-D-gluconate => D-Ribulose 5-phosphate. Reaction R01528 or R10221. No gene is listed for this step.
4) D-Ribulose 5-phosphate <=> D-Xylulose 5-phosphate (R01529, EC 5.1.3.1). Catalysed by ribulose-phosphate 3-epimerase: rpe (AQULUS_17140).
5) From the product of step 3: D-Ribulose 5-phosphate <=> D-Ribose 5-phosphate. D-Ribose 5-phosphate <=> D-Ribulose 5-phosphate (R01056, EC 5.3.1.6). Catalysed by ribose 5-phosphate isomerase A: rpiA (AQULUS_17170).
6) D-Ribose 5-phosphate + D-Xylulose 5-phosphate <=> Sedoheptulose 7-phosphate + D-Glyceraldehyde 3-phosphate. Sedoheptulose 7-phosphate + D-Glyceraldehyde 3-phosphate <=> D-Ribose 5-phosphate + D-Xylulose 5-phosphate (R01641, EC 2.2.1.1). Catalysed by transketolase: tkt (AQULUS_05470), dxs (AQULUS_05480), tktA (AQULUS_19010).
7) Sedoheptulose 7-phosphate + D-Glyceraldehyde 3-phosphate <=> D-Erythrose 4-phosphate + D-Fructose 6-phosphate. Reaction R08575. No gene is listed for this step.
8) D-Erythrose 4-phosphate + D-Xylulose 5-phosphate <=> D-Fructose 6-phosphate + D-Glyceraldehyde 3-phosphate. D-Fructose 6-phosphate + D-Glyceraldehyde 3-phosphate <=> D-Erythrose 4-phosphate + D-Xylulose 5-phosphate (R01067, EC 2.2.1.1). Catalysed by transketolase: tkt, dxs, tktA.
9) D-Fructose 6-phosphate <=> alpha-D-Glucose 6-phosphate. alpha-D-Glucose 6-phosphate <=> D-Fructose 6-phosphate (R13199, EC 5.3.1.9). Catalysed by glucose-6-phosphate isomerase: pgi (AQULUS_19570).
10) alpha-D-Glucose 6-phosphate <=> beta-D-Glucose 6-phosphate (R02739, EC 5.3.1.9). Catalysed by glucose-6-phosphate isomerase: pgi.

[Further reactions]
* D-Fructose 6-phosphate => D-Fructose 1,6-bisphosphate. ATP + D-Fructose 6-phosphate <=> ADP + D-Fructose 1,6-bisphosphate (R00756, EC 2.7.1.11). Catalysed by ATP-dependent phosphofructokinase / diphosphate-dependent phosphofructokinase: pfp (AQULUS_08710).
* D-Fructose 1,6-bisphosphate <=> D-Glyceraldehyde 3-phosphate. D-Fructose 1,6-bisphosphate <=> Glycerone phosphate + D-Glyceraldehyde 3-phosphate (R01068, EC 4.1.2.13). Catalysed by fructose-bisphosphate aldolase, class I: fda (AQULUS_18120).
* D-Ribose 5-phosphate <=> 5-Phospho-alpha-D-ribose 1-diphosphate. ATP + D-Ribose 5-phosphate <=> AMP + 5-Phospho-alpha-D-ribose 1-diphosphate (R01049, EC 2.7.6.1). Catalysed by ribose-phosphate pyrophosphokinase: prs_1 (AQULUS_13190), prs_2 (AQULUS_17840).
* D-Fructose 6-phosphate <=> D-Fructose 1,6-bisphosphate. Diphosphate + D-Fructose 6-phosphate <=> Orthophosphate + D-Fructose 1,6-bisphosphate (R00764, EC 2.7.1.90). Catalysed by ATP-dependent phosphofructokinase / diphosphate-dependent phosphofructokinase: pfp.
* alpha-D-Glucose 6-phosphate <=> beta-D-Fructose 6-phosphate (R02740, EC 5.3.1.9). Catalysed by glucose-6-phosphate isomerase: pgi.
* alpha-D-Ribose 1-phosphate <=> D-Ribose 5-phosphate (R01057, EC 5.4.2.2, 5.4.2.7). Catalysed by phosphopentomutase: deoB (AQULUS_18960); phosphomannomutase / phosphoglucomutase: algC (AQULUS_01840).
* 2-Deoxy-D-ribose 1-phosphate <=> 2-Deoxy-D-ribose 5-phosphate (R02749, EC 5.4.2.7). Catalysed by phosphopentomutase: deoB.
* 2-Deoxy-D-ribose 5-phosphate <=> D-Glyceraldehyde 3-phosphate. 2-Deoxy-D-ribose 5-phosphate <=> D-Glyceraldehyde 3-phosphate + Acetaldehyde (R01066, EC 4.1.2.4). Catalysed by deoxyribose-phosphate aldolase: deoC (AQULUS_18980).

The pathway described above: Pentose phosphate pathway - Aquicella lusitana
KEGG pathway alg00030
Class: Metabolism > Carbohydrate metabolism

[Modules complete in this genome]
* PRPP biosynthesis, ribose-5P => PRPP (M00005)
